Na+-translocating NADH dehydrogenase in Alysiella filiformis DSM 16848

Genome GCF_020162295.1 (Betaproteobacteria); 7 of 7 orthologous groups present.

- NqrA, Na+-transporting NADH:ubiquinone oxidoreductase, subunit NqrA (COG1726; EC 7.2.1.1): JF568_RS08295 (WP_097114016.1, 448 aa)
- NqrB, Na+-transporting NADH:ubiquinone oxidoreductase, subunit NqrB (COG1805; EC 7.2.1.1): JF568_RS08300 (WP_097114017.1, 410 aa)
- NqrC, Na+-transporting NADH:ubiquinone oxidoreductase, subunit NqrC (COG2869; EC 7.2.1.1): JF568_RS08305 (WP_097114018.1, 256 aa)
- NqrD, Na+-transporting NADH:ubiquinone oxidoreductase, subunit NqrD (COG1347; EC 7.2.1.1): JF568_RS08310 (WP_097114019.1, 208 aa)
- NqrE, Na+-transporting NADH:ubiquinone oxidoreductase, subunit NqrE (COG2209; EC 7.2.1.1): JF568_RS08315 (WP_097114020.1, 198 aa)
- NqrF, Na+-transporting NADH:ubiquinone oxidoreductase, subunit NqrF (COG2871; EC 7.2.1.1): JF568_RS08320 (WP_097114021.1, 407 aa)
- NqrM, Na+-NQR maturation protein NqrM (COG2991): JF568_RS08425 (WP_097114037.1, 65 aa)
